L-tyrosine biosynthesis in Microbacterium caowuchunii

Class: Amino-acid biosynthesis. Proteins placed by automatic annotation (unreviewed entries).

Sub-pathway: (4-hydroxyphenyl)pyruvate from prephenate (NAD(+) route)
Step 1 of 1: prephenate dehydrogenase (EC 1.3.1.12). Genes: F6B40_02055 (A0A5N0TQ44)
  prephenate + NAD(+) = 3-(4-hydroxyphenyl)pyruvate + CO2 + NADH [RHEA:13869]
